# Protein modification > glycosylation > N-linked glycosylation > complex N-glycan maturation > N-acetylglucosamine transferase (GnT-I)

Organism: Actinidia chinensis
Source: MapMan bin assignment (PLAZA 5.0)

Genes assigned to this bin (1):
- Actinidia20576

Identifier: 18.1.1.6.5
Parent bin: Protein modification > glycosylation > N-linked glycosylation > complex N-glycan maturation
